One subsystem of EMBL GEMs Facklamia sourekii ATCC 700629, a genome-scale metabolic model of Facklamia sourekii ATCC 700629: 4 reactions.
The model file names no subsystems; reactions are grouped by the subsystem or pathway that their identifiers have in BiGG, VMH, KEGG or MetaCyc, so a group may be only a fragment of its pathway.

1. Palmitoyl CoA desaturase  n C160CoA   n C161CoA, EC 1.14.19.1
   H+ + NADPH + O2 + Palmitoyl-CoA (n-C16:0CoA) => 2 H2O + Hexadecenoyl-CoA (n-C16:1CoA) + NADP+  (cytosol)

2. Stearoyl CoA desaturase  n C180CoA   n C181CoA, EC 1.14.19.1
   H+ + NADPH + O2 + Stearoyl-CoA (n-C18:0CoA) => 2 H2O + NADP+ + Octadecenoyl-CoA (n-C18:1CoA)  (cytosol)

3. Fatty acid synthase  n C161
   4 H+ + Malonyl-CoA + 3 NADPH + O2 + Tetradecanoate (n-C14:0) => CO2 + CoA + 3 H2O + Hexadecenoate (n-C16:1) + 3 NADP+  (cytosol)

4. PLCD
   H2O + Phosphatidyl 1D myo inositol => 1,2-Diacyl-sn-glycerol (dihexadecanoyl, n-C16:0) + H+ + 1D-myo-Inositol 1-phosphate  (cytosol)

Subsystem: Fatty Acid Metabolism